MapMan bin: RNA processing > RNA 3'-end processing > snRNA maturation > DSP snRNA processing complex > component DSP3/SIEL
Species: Punica granatum
Database: MapMan bin assignment (PLAZA 5.0)
Identifier: 16.3.2.1.3
Parent bin: RNA processing > RNA 3'-end processing > snRNA maturation > DSP snRNA processing complex

Genes assigned to this bin (1):
- PGR004G1794
